Arginine biosynthesis in Tropheryma whipplei Twist

Genome GCF_000007485.1 (Actinomycetota); 4 of 12 orthologous groups present.

- ArgD, Acetylornithine aminotransferase (COG0160; EC 2.6.1.11): TWT_RS03615 (WP_011102698.1, 432 aa)
- ArgE, Acetylornithine deacetylase (COG0624; EC 3.5.1.16): TWT_RS01475 (WP_011102449.1, 446 aa)
- CarA, Carbamoylphosphate synthase small subunit (COG0505; EC 6.3.5.5): TWT_RS02125 (WP_011096354.1, 381 aa)
- CarB, Carbamoylphosphate synthase large subunit (COG0458; EC 6.3.5.5): TWT_RS02120 (WP_011102532.1, 1103 aa)
Not found in this genome: ArgA (COG1246), ArgJ (COG1364), ArgB (COG0548), ArgC (COG0002), ArgD (COG4992), ArgF (COG0078), ArgG (COG0137), ArgH (COG0165)
